(S)-allantoin degradation in Actinoplanes friuliensis DSM 7358

Class: Nitrogen metabolism. Proteins placed by automatic annotation (unreviewed entries).

Sub-pathway: (S)-ureidoglycolate from allantoate (aminidohydrolase route)
Step 1 of 1: allantoicase (EC 3.5.3.4). Genes: alc (AFR_31500, U5W9B8)
  allantoate + H2O = (S)-ureidoglycolate + urea [RHEA:11016]
